L-serine biosynthesis in Streptosporangium saharense

Class: Amino-acid biosynthesis. Proteins placed by automatic annotation (unreviewed entries).

Sub-pathway: L-serine from 3-phospho-D-glycerate
Step 1 of 3: phosphoglycerate dehydrogenase (EC 1.1.1.95); 2-oxoglutarate reductase (EC 1.1.1.399). Genes: FHS44_005769 (A0A7W7QS07)
  (2R)-3-phosphoglycerate + NAD(+) = 3-phosphooxypyruvate + NADH + H(+) [RHEA:12641]
  (R)-2-hydroxyglutarate + NAD(+) = 2-oxoglutarate + NADH + H(+) [RHEA:49612]
Step 2 of 3: phosphoserine transaminase (EC 2.6.1.52). Genes: serC (FHS44_000908, A0A7W7QHS7)
  O-phospho-L-serine + 2-oxoglutarate = 3-phosphooxypyruvate + L-glutamate [RHEA:14329]
  4-(phosphooxy)-L-threonine + 2-oxoglutarate = (R)-3-hydroxy-2-oxo-4-phosphooxybutanoate + L-glutamate [RHEA:16573]
Step 3 of 3: phosphoserine phosphatase (EC 3.1.3.3). Genes: FHS44_000184 (A0A7W7QGC3)
  O-phospho-L-serine + H2O = L-serine + phosphate [RHEA:21208]
  O-phospho-D-serine + H2O = D-serine + phosphate [RHEA:24873]
